Organism: Manihot esculenta
Source: CassavaCyc enzyme list, placed on PMN pathways by enzyme name (computationally predicted pathway/genome database)

Steps:
1. oxaloacetate + L-glutamate <=> L-aspartate + 2-oxoglutarate (EC 2.6.1.1)
   enzyme: aspartate transaminase, encoded by Manes.03G022400, Manes.03G061000, Manes.03G061100, Manes.16G126700, Manes.12G138300, Manes.08G172500, Manes.01G130700, Manes.06G138700, Manes.14G032500

Genes (9): Manes.03G022400, Manes.03G061000, Manes.03G061100, Manes.16G126700, Manes.12G138300, Manes.08G172500, Manes.01G130700, Manes.06G138700, Manes.14G032500

This is the pathway L-aspartate biosynthesis

Identifier: ASPARTATESYN-PWY
Synonyms: L-aspartate biosynthesis and degradation
Pathway class: L-aspartate Biosynthesis
Part of: superpathway of L-threonine biosynthesis; superpathway of L-isoleucine biosynthesis I
Linked pathways: L-aspartate -> L-homoserine biosynthesis -> NAD de novo biosynthesis I (from aspartate) -> Amino Acid Biosynthesis -> phosphopantothenate biosynthesis I; oxaloacetate -> TCA cycle I (prokaryotic)
Evidence in the reference record: experimental

Summary (from the reference record of this pathway):
In addition to be a building block for protein synthesis, aspartate, along with glutamate, glutamine, and asparagine are used to transport nitrogen through out the plant, and they represent 70% total free amino acids in Arabidopsis. Nitrogen is first assimilated from the soil into glutamine and glutamate via glutamine synthetase and glutamate synthase, and later into aspartate and asparagine via aspartate aminotransferase and asparagine synthetase. There are six genes in Arabidopsis that encode aspartate aminotransferase, two for the cytosolic isoform (ASP2 and ASP4), two (ASP5 and AtAAT) for the chloroplast, one (ASP1) for mitochondrial, and one (ASP3) for peroxisomal. ASP2 encodes the major cytosolic isoform. It is responsible for synthesizing the bulk of aspartate in the light, which supplies the precursor for asparagine synthesis in the dark[PMID 12068109]. The chloroplast, mitochondrial and peroxisomal isoforms, along with malate dehydrogenase, are predicted to be involved in shuttling reducing powers (NADH) between subcellular compartments via the malate-aspartate shuttle[PMID 16623902].
